(+)-camphor biosynthesis

Organism: Trifolium pratense
Source: RedcloverCyc enzyme list, placed on PMN pathways by enzyme name (computationally predicted pathway/genome database)

Identifier: PWY-6990
Synonyms: (R)-camphor biosynthesis
Pathway class: Camphor Biosynthesis
Linked pathways: geranyl diphosphate -> geranyl diphosphate biosynthesis
Evidence in the reference record: computational

Summary (from the reference record of this pathway):
Camphor is a bicyclic monoterpene with a characteristic pungent odor and taste. Two enantiomers occur naturally - (+)-camphor, which is produced by several trees, including the camphor tree (Cinnamomum camphora), and (-)-camphor, which is found in essential oils of several plants (see (-)-camphor biosynthesis). (+)-camphor is one of the major components of the volatile oil of sage (Salvia officinalis), where it appears to function as a phytotoxin inhibiting the growth of competing grasses. Immature sage leaves synthesize and accumulate camphor most rapidly, and the camphor content of the leaves increases as they expand [PMID 16661761]. The first proposal for a pathway for (+)-camphor biosynthesis suggested that neryl diphosphate was converted to (+)-borneol, which was then dehydrogenated to camphor [PMID 10906]. Subsequent studies showed that a cyclic pyrophosphate intermediate was involved [PMID 921300] and that the preferred precursor was geranyl diphosphate, rather than neryl diphosphate [PMID 42356], leading to the pathway described here. The first pathway enzyme to be partially purifed and characterized was (+)-borneol dehydrogenase, which catalyzes the last step in the pathway [PMID 677891]. This was followed by a partial purification of (+)-bornyl-diphosphate diphosphatase [PMID 42357] and (+)-bornyl diphosphate synthase [PMID 42356, 9614092].

Reaction steps:
1. geranyl diphosphate => (+)-bornyl-diphosphate (EC 5.5.1.8; GERANYL-DIPHOSPHATE-CYCLASE-RXN)
   no enzyme is linked to this step in the database
2. (+)-bornyl-diphosphate + H2O => (+)-borneol + diphosphate (EC 3.1.3; RXN-13046)
   no enzyme is linked to this step in the database
3. (+)-borneol + NAD+ => (+)-camphor + NADH + H+ (EC 1.1.1.198; +-BORNEOL-DEHYDROGENASE-RXN)
   enzyme: (+)-borneol dehydrogenase, encoded by TP57577_TGAC_V2_GENE10241, TP57577_TGAC_V2_GENE23367, TP57577_TGAC_V2_GENE14030

Genes (3): TP57577_TGAC_V2_GENE10241, TP57577_TGAC_V2_GENE23367, TP57577_TGAC_V2_GENE14030
